NAD(+) biosynthesis in Domibacillus antri

Class: Cofactor biosynthesis. Proteins placed by automatic annotation (unreviewed entries).

Sub-pathway: iminoaspartate from L-aspartate (oxidase route)
Step 1 of 1: L-aspartate oxidase (EC 1.4.3.16). Genes: BTO30_05820 (A0A1Q8Q809)
  L-aspartate + O2 = iminosuccinate + H2O2 [RHEA:25876]

Sub-pathway: nicotinate D-ribonucleotide from nicotinate
Step 1 of 1: nicotinate phosphoribosyltransferase (EC 6.3.4.21). Genes: BTO30_12125 (A0A1Q8Q3R6), BTO30_00230 (A0A1Q8QAB4)
  5-phospho-alpha-D-ribose 1-diphosphate + nicotinate + ATP + H2O = nicotinate beta-D-ribonucleotide + ADP + phosphate + diphosphate [RHEA:36163]

Sub-pathway: quinolinate from iminoaspartate
Step 1 of 1: quinolinate synthase (EC 2.5.1.72). Genes: nadA (BTO30_05810, A0A1Q8Q7Z8)
  iminosuccinate + dihydroxyacetone phosphate = quinolinate + phosphate + 2 H2O + H(+) [RHEA:25888]

Sub-pathway: nicotinate D-ribonucleotide from quinolinate
Step 1 of 1: nicotinate-nucleotide diphosphorylase (carboxylating) (EC 2.4.2.19). Genes: BTO30_05815 (A0A1Q8Q862)
  nicotinate beta-D-ribonucleotide + CO2 + diphosphate = quinolinate + 5-phospho-alpha-D-ribose 1-diphosphate + 2 H(+) [RHEA:12733]

Sub-pathway: deamido-NAD(+) from nicotinate D-ribonucleotide
Step 1 of 1: nicotinate-nucleotide adenylyltransferase (EC 2.7.7.18). Genes: nadD (BTO30_05535, A0A1Q8Q7W4)
  nicotinate beta-D-ribonucleotide + ATP + H(+) = deamido-NAD(+) + diphosphate [RHEA:22860]

Sub-pathway: NAD(+) from deamido-NAD(+) (ammonia route)
Step 1 of 1: NAD(+) synthase (EC 6.3.1.5). Genes: nadE (BTO30_06945, A0A1Q8Q6M6)
  deamido-NAD(+) + NH4(+) + ATP = AMP + diphosphate + NAD(+) + H(+) [RHEA:21188]
